DTTP biosynthesis in Ureibacillus massiliensis 4400831 = CIP 108448 = CCUG 49529

Class: Pyrimidine metabolism. Proteins placed by automatic annotation (unreviewed entries).

Member: thymidylate synthase (EC 2.1.1.45). Genes: thyA (CD30_16440, A0A0A3JR96)
  dUMP + (6R)-5,10-methylene-5,6,7,8-tetrahydrofolate = 7,8-dihydrofolate + dTMP [RHEA:12104]
